Galactose metabolism in Planktotalea frisia

Class: Carbohydrate metabolism. Proteins placed by automatic annotation (unreviewed entries).

Member: UDP-glucose 4-epimerase (EC 5.1.3.2). Genes: galE_1 (PFRI_08510, A0A1L9P090)
  UDP-alpha-D-glucose = UDP-alpha-D-galactose [RHEA:22168]
